Organism: Oryza sativa ssp. japonica
Source: MapMan bin assignment (PLAZA 5.0)

Precursor Z (3):
- LOC4328930 (GTP 3',8-cyclase, mitochondrial)
- LOC4352298 (GTP 3',8-cyclase, mitochondrial)
- LOC4336051 (cyclic pyranopterin monophosphate synthase, mitochondrial)

Molybdopterin (5):
LOC4328260 LOC4329515 LOC4329680 LOC9268394 Os02g0517366

Modification (1):
- LOC4341801 (molybdenum cofactor sulfurase-like)

MapMan bin: Coenzyme metabolism > molybdenum cofactor biosynthesis
Identifier: 7.1
Parent bin: Coenzyme metabolism
Child terms with annotated genes: Coenzyme metabolism > molybdenum cofactor biosynthesis > precursor Z biosynthesis (3); Coenzyme metabolism > molybdenum cofactor biosynthesis > molybdopterin biosynthesis (5); Coenzyme metabolism > molybdenum cofactor biosynthesis > modification (1)
